# PRAMEF17
Organism: Homo sapiens

Predicted complexes listed under this subunit:
- PRAMEF10, PRAMEF17 [hu.MAP2, hu.MAP3]